Pentose and glucuronate interconversion in Anaerobacillus isosaccharinicus

Class: Carbohydrate metabolism. Proteins placed by automatic annotation (unreviewed entries).

Member: mannonate dehydratase (EC 4.2.1.8). Genes: uxuA (AWH56_012115, A0A1S2LHY1)
  D-mannonate = 2-dehydro-3-deoxy-D-gluconate + H2O [RHEA:20097]
